# Flagellar assembly - Listeria monocytogenes L312 (serotype 4b)
KEGG pathway lmol02040
Organism: Listeria monocytogenes L312 (serotype 4b) (Prokaryotes > Bacteria > Bacilli > Listeria)
Derived from the reference map by orthology, which does not show that the pathway is active here.
Class: Cellular Processes > Cell motility

Genes
fliE (LMOL312_0724): flagellar hook-basal body complex protein [K02408]
fliF (LMOL312_0725): flagellar M-ring protein [K02409]
fliG (LMOL312_0726): flagellar motor switch protein [K02410]
fliH (LMOL312_0727): flagellar assembly protein, putative [K02411]
fliI (LMOL312_0728): flagellum-specific ATP synthase [K02412; EC 7.4.2.8]
fliM (LMOL312_0711): flagellar motor switch protein [K02416]
fliN-1 (LMOL312_0705): flagellar motor switch protein, putative [K02417]
fliN-2 (LMOL312_0710): flagellar motor switch protein, putative [K02417]
LMOL312_0712: flagellar motor switch domain protein [K02417]
fliP (LMOL312_0688): flagellar biosynthesis protein [K02419]
fliQ (LMOL312_0689): flagellar biosynthetic protein [K02420]
fliR (LMOL312_0690): flagellar biosynthetic protein [K02421]
flhA (LMOL312_0692): flagellar biosynthesis protein [K02400]
flhB (LMOL312_0691): flagellar biosynthetic protein [K02401]
flgB (LMOL312_0722): flagellar basal-body rod protein [K02387]
flgC (LMOL312_0723): flagellar basal-body rod protein [K02388]
flgD (LMOL312_0708): flagellar hook assembly protein [K02389]
flgE (LMOL312_0709): flagellar hook protein [K02390]
flgG (LMOL312_0694): flagellar basal-body rod protein, putative [K02392]
flgK (LMOL312_0717): flagellar hook-associated protein 1-related protein [K02396]
flgL (LMOL312_0718): flagellar hook-associated protein 3 [K02397]
flaA (LMOL312_0702): flagellin protein [K02406]
fliD (LMOL312_0719): flagellar hook-associated protein 2 [K02407]
fliS (LMOL312_0720): flagellar chaperone protein [K02422]
motA (LMOL312_0697): chemotaxis protein [K02556]
motB (LMOL312_0698): chemotaxis protein [K02557]
sigA (LMOL312_1452): RNA polymerase sigma-A factor [K03086]
sigL (LMOL312_2421): RNA polymerase sigma-54 factor [K03092]
